S-adenosyl-L-methionine biosynthesis in Myxacorys almedinensis A

Class: Amino-acid biosynthesis. Proteins placed by automatic annotation (unreviewed entries).

Sub-pathway: S-adenosyl-L-methionine from L-methionine
Step 1 of 1: methionine adenosyltransferase (EC 2.5.1.6). Genes: metK (GS601_16420, A0A8J7Z3X0)
  L-methionine + ATP + H2O = S-adenosyl-L-methionine + phosphate + diphosphate [RHEA:21080]
